UDP-alpha-D-glucuronate biosynthesis in Brevundimonas alba

Class: Nucleotide-sugar biosynthesis. Proteins placed by automatic annotation (unreviewed entries).

Sub-pathway: UDP-alpha-D-glucuronate from UDP-alpha-D-glucose
Step 1 of 1: UDP-glucose 6-dehydrogenase (EC 1.1.1.22). Genes: GGQ87_000605 (A0A7X5YI30), GGQ87_000555 (A0A7X6BMF9)
  UDP-alpha-D-glucose + 2 NAD(+) + H2O = UDP-alpha-D-glucuronate + 2 NADH + 3 H(+) [RHEA:23596]
